MapMan bin: Cell cycle organisation > cell cycle control > regulation > MuvB/DREAM regulatory complexes > E2F-DP dimer
Species: Salvia bowleyana
Database: MapMan bin assignment (PLAZA 5.0)
Identifier: 13.1.2.1.4
Parent bin: Cell cycle organisation > cell cycle control > regulation > MuvB/DREAM regulatory complexes
Child terms with annotated genes: Cell cycle organisation > cell cycle control > regulation > MuvB/DREAM regulatory complexes > E2F-DP dimer > component E2F (3); Cell cycle organisation > cell cycle control > regulation > MuvB/DREAM regulatory complexes > E2F-DP dimer > component DPa/b (3)

Cell cycle organisation > cell cycle control > regulation > MuvB/DREAM regulatory complexes > E2F-DP dimer > component E2F (3):
SalBow1G5196, SalBow6G4159, SalBow7G4306

Cell cycle organisation > cell cycle control > regulation > MuvB/DREAM regulatory complexes > E2F-DP dimer > component DPa/b (3):
SalBow1G1286, SalBow1G2356, SalBow6G5888
